Metabolic network seed_Seed100226_1 of Streptomyces coelicolor (strain ATCC BAA-471 / A3(2) / M145): one group of reactions.

- Biotin synthase (rxn08180): (4R,5S)-dethiobiotin + sulfur + S-adenosyl-L-methionine => 5'-deoxyadenosine + biotin + H(+) + L-methionine [cytoplasm]. Genes: peg.1211
- succinyl-CoA:acetoacetate CoA-transferase (rxn00290): acetoacetyl-CoA + succinate <=> succinyl-CoA + acetoacetate [cytoplasm]. Genes: peg.6639 and peg.6640

Group: Transferases: transferring sulfur-containing groups (EC 2.8)
